A KEGG organism pathway
Organism: Selenomonas dianae (Prokaryotes > Bacteria > other Bacillota > Selenomonas)
The steps and any description are KEGG's general ones. This genome's genes are matched to them by orthology.

## Reaction sequence 1
Step 1: Tetrahydrofolate <=> 5,10-Methylenetetrahydrofolate. 5,10-Methylenetetrahydrofolate + Glycine + H2O <=> Tetrahydrofolate + L-Serine (R00945, EC 2.1.2.1). Catalysed by glycine hydroxymethyltransferase: QU667_00365, QU667_00370, glyA (QU667_07705).
Step 2: 5,10-Methylenetetrahydrofolate <=> 5,10-Methenyltetrahydrofolate. 5,10-Methylenetetrahydrofolate + NADP+ <=> 5,10-Methenyltetrahydrofolate + NADPH (R01220, EC 1.5.1.5). Catalysed by methylenetetrahydrofolate dehydrogenase (NADP+) / methenyltetrahydrofolate cyclohydrolase: folD (QU667_09645).
Step 3: 5,10-Methenyltetrahydrofolate <=> 10-Formyltetrahydrofolate. 5,10-Methenyltetrahydrofolate + H2O <=> 10-Formyltetrahydrofolate + H+ (R01655, EC 3.5.4.9). Catalysed by methylenetetrahydrofolate dehydrogenase (NADP+) / methenyltetrahydrofolate cyclohydrolase: folD.
Step 4: 10-Formyltetrahydrofolate <=> Tetrahydrofolate. Tetrahydrofolate + Formate + ATP <=> ADP + Orthophosphate + 10-Formyltetrahydrofolate (R00943, EC 6.3.4.3). Catalysed by formate--tetrahydrofolate ligase: QU667_09640.

## Further reactions
* 5-Methyltetrahydrofolate <=> Tetrahydrofolate. 5-Methyltetrahydrofolate + L-Homocysteine <=> Tetrahydrofolate + L-Methionine (R00946, EC 2.1.1.13). Catalysed by 5-methyltetrahydrofolate--homocysteine methyltransferase: QU667_07605; methionine synthase / methylenetetrahydrofolate reductase (NADH): QU667_07600.
* 5,10-Methylenetetrahydrofolate <=> Tetrahydrofolate. 5,10-Methylenetetrahydrofolate + dUMP + NADPH + H+ <=> Tetrahydrofolate + dTMP + NADP+ (R06613, EC 2.1.1.148). Catalysed by thymidylate synthase (FAD): thyX (QU667_07300).
* 5,10-Methylenetetrahydrofolate => 5-Methyltetrahydrofolate. 5-Methyltetrahydrofolate + NAD+ <=> 5,10-Methylenetetrahydrofolate + NADH + H+ (R07168, EC 1.5.1.54). Catalysed by methionine synthase / methylenetetrahydrofolate reductase (NADH): QU667_07600.
* Folinic acid => 5,10-Methenyltetrahydrofolate. ATP + Folinic acid + H+ <=> ADP + Orthophosphate + 5,10-Methenyltetrahydrofolate (R02301, EC 6.3.3.2). Catalysed by 5-formyltetrahydrofolate cyclo-ligase: QU667_06730.
* 5,10-Methenyltetrahydrofolate => Tetrahydrofolate. 5'-Phosphoribosylglycinamide + 5,10-Methenyltetrahydrofolate + H2O <=> 5'-Phosphoribosyl-N-formylglycinamide + Tetrahydrofolate (R04326, EC 2.1.2.2). Catalysed by phosphoribosylglycinamide formyltransferase 1: purN (QU667_05815).
* 10-Formyltetrahydrofolate => Tetrahydrofolate. L-Methionyl-tRNA + 10-Formyltetrahydrofolate <=> Tetrahydrofolate + N-Formylmethionyl-tRNA (R03940, EC 2.1.2.9). Catalysed by methionyl-tRNA formyltransferase: fmt (QU667_03670).
* 10-Formyltetrahydrofolate <=> Tetrahydrofolate. 10-Formyltetrahydrofolate + 5'-Phosphoribosylglycinamide <=> Tetrahydrofolate + 5'-Phosphoribosyl-N-formylglycinamide (R04325, EC 2.1.2.2). Catalysed by phosphoribosylglycinamide formyltransferase 1: purN.
* 10-Formyltetrahydrofolate <=> Tetrahydrofolate. 10-Formyltetrahydrofolate + 1-(5'-Phosphoribosyl)-5-amino-4-imidazolecarboxamide <=> Tetrahydrofolate + 1-(5'-Phosphoribosyl)-5-formamido-4-imidazolecarboxamide (R04560, EC 2.1.2.3). Catalysed by phosphoribosylaminoimidazolecarboxamide formyltransferase / IMP cyclohydrolase: QU667_00310.

The pathway described above: One carbon pool by folate - Selenomonas dianae
KEGG pathway sdia00670
Class: Metabolism > Metabolism of cofactors and vitamins

## Modules complete in this genome
* C1-unit interconversion, prokaryotes (M00140)
